MapMan bin: Cell wall organisation > cell wall proteins > hydroxyproline-rich glycoprotein activities > extensin activities
Species: Solanum lycopersicum
Database: MapMan bin assignment (MapMan store resource 539)
Identifier: 21.4.1.3
Parent bin: Cell wall organisation > cell wall proteins > hydroxyproline-rich glycoprotein activities
Child terms with annotated genes: Cell wall organisation > cell wall proteins > hydroxyproline-rich glycoprotein activities > extensin activities > LRR-domain extensin (7); Cell wall organisation > cell wall proteins > hydroxyproline-rich glycoprotein activities > extensin activities > extensin glycosylation (9)

Cell wall organisation > cell wall proteins > hydroxyproline-rich glycoprotein activities > extensin activities > LRR-domain extensin (7):
LOC101246675, LOC101247631, Solyc01g108900, Solyc09g082530, Solyc11g005150, Solyc12g006973, Solyc12g006980

Cell wall organisation > cell wall proteins > hydroxyproline-rich glycoprotein activities > extensin activities > extensin glycosylation (9):
- LOC101249053 (uncharacterized LOC101249053)
- LOC101253890 (arabinosyltransferase RRA3)
- LOC101254412 (arabinosyltransferase XEG113)
- LOC101257369 (peptidyl serine alpha-galactosyltransferase)
- LOC101260693 (hydroxyproline O-arabinosyltransferase NOD3)
- Solyc12g089080
- LOC101260457 (hydroxyproline O-arabinosyltransferase 1)
- Solyc12g044760
- Solyc07g021170
